Organism: Phyllostachys edulis
Source: MapMan bin assignment (PLAZA 5.0)

Polypeptide (8):
PH02Gene01377, PH02Gene03305, PH02Gene04160, PH02Gene14877, PH02Gene15772, PH02Gene24532, PH02Gene36192, PH02Gene36987

MapMan bin: Phytohormone action > signalling peptides > NCRP (non-cysteine-rich-peptide) category > CLE-peptide activity
Identifier: 11.10.1.10
Parent bin: Phytohormone action > signalling peptides > NCRP (non-cysteine-rich-peptide) category
Child terms with annotated genes: Phytohormone action > signalling peptides > NCRP (non-cysteine-rich-peptide) category > CLE-peptide activity > CLE-precursor polypeptide (8)
